Organism: Novosphingobium lindaniclasticum LE124. Proteins placed by automatic annotation (unreviewed entries).

Sub-pathway: 1-deoxy-D-xylulose 5-phosphate from D-glyceraldehyde 3-phosphate and pyruvate
Step 1 of 1: 1-deoxy-D-xylulose-5-phosphate synthase (EC 2.2.1.7). Genes: dxs (L284_21565, T0I911)
  D-glyceraldehyde 3-phosphate + pyruvate + H(+) = 1-deoxy-D-xylulose 5-phosphate + CO2 [RHEA:12605]

Pathway: 1-deoxy-D-xylulose 5-phosphate biosynthesis (metabolic intermediate biosynthesis) in Novosphingobium lindaniclasticum LE124.
